cyanidin 3,7-diglucoside polyacylation biosynthesis

Organism: Phyllostachys edulis
Source: MosobambooCyc enzyme list, placed on PMN pathways by enzyme name (computationally predicted pathway/genome database)

Steps:
1. cyanidin 3,7-di-O-β-D-glucoside + 1-O-4-hydroxybenzoyl-β-D-glucose => cyanidin 3-O-glucoside-7-O-(6-O-(p-hydroxybenzoyl)-glucoside) + D-glucopyranose (EC 2.3.1.-; RXN-15372)
   enzyme: cyanidin 3,7-diglucoside acyltransferase, encoded by PH02Gene06212, PH02Gene06213, PH02Gene13748, PH02Gene48662
2. cyanidin 3-O-glucoside-7-O-(6-O-(p-hydroxybenzoyl)-glucoside) + 1-O-4-hydroxybenzoyl-β-D-glucose => cyanidin 3-O-glucoside-7-O-(6-O-(4-O-(glucosyl)-oxybenzoyl)-glucoside) + 4-hydroxybenzoate + H+ (EC 2.4.1.-; RXN-15373)
   no enzyme is linked to this step in the database
3. cyanidin 3-O-glucoside-7-O-(6-O-(4-O-(glucosyl)-oxybenzoyl)-glucoside) + 1-O-4-hydroxybenzoyl-β-D-glucose => cyanidin 3-O-glucoside-7-O-(6-O-(4-O-(6-O-(p-hydroxybenzoyl)-glucosyl)-oxybenzoyl)-glucoside) + D-glucopyranose (EC 2.3.1.-; RXN-15374)
   enzyme: cyanidin 3-O-glucoside-7-O-(6-O-(4-O-(glucosyl)-oxybenzoyl)-glucoside) acyltransferase, encoded by PH02Gene06212, PH02Gene06213, PH02Gene13748, PH02Gene48662

Genes (4): PH02Gene06212, PH02Gene06213, PH02Gene13748, PH02Gene48662

Identifier: PWY-7464
Pathway class: Anthocyanin Biosynthesis
Linked pathways: cyanidin 3,7-di-O-β-D-glucoside -> cyanidin diglucoside biosynthesis (acyl-glucose dependent)
Expected taxonomic range: Magnoliopsida
Expected taxonomic range: Magnoliopsida
References: PMID 19554240, 7763601, 20971893, 22673029, 24179131

Summary (from the reference record of this pathway):
The occurrence of 7-polyacylated anthocyanins as the main pigments inducing blue color(s) in flowers has been reported from various plant families [PMID 19554240]. Many of them are delphinidin derivatives which have been found in the Campanulaceae family, for instance violdelphin (see violdelphin biosynthesis) [PMID 7763601]. The formation of this pigment, i.e. violdelphin is different from the anthocyanin 3,5-glucoside derivatives, for instance found in the Gentianaceae family (see gentiodelphin biosynthesis) where gentiodelphin fulfills the same function as violdelphin in conferring blue flower colors to this species. The formation of 7-polyacylated cyanidins (this pathway) has its beginning with cyanidin 3,7-di-O-β-D-glucoside which has been formed as a crucial compound before [PMID 20971893, 22673029] (see cyanidin diglucoside biosynthesis (acyl-glucose dependent)). The progression of the cyanidin 3,7-diglucoside polyacylation biosynthesis has been elucidated by enzymes isolated from sepals of Delphinium grandiflorum assayed with cyanidin 3,7-diglucoside derivative intermediates deduced from the delphinidin 3-rutinoside 7-diglucosides of the violdelphin biosynthesis. The noteworthiness of this pathway is the utilization of one acyl-glucose donor, i.e. 1-O-4-hydroxybenzoyl-β-D-glucose by both glucosyltransferases and acetyltransferases which further furnish the cyanidin 7-O-side chain. The donor provides both glucosyl- and p-hydroxybenzoyl groups and in doing so serves as a zwitter donor in the cyanidin 3,7-diglucoside polyacylation biosynthesis [PMID 24179131]. The two acylation steps in the pathway, i.e. the conversion of cyanidin 3,7-di-O-β-D-glucoside to cyanidin 3-O-glucoside-7-O-(6-O-(p-hydroxybenzoyl)-glucoside) and cyanidin 3-O-glucoside-7-O-(6-O-(4-O-(glucosyl)-oxybenzoyl)-glucoside) to cyanidin 3-O-glucoside-7-O-(6-O-(4-O-(6-O-(p-hydroxybenzoyl)-glucosyl)-oxybenzoyl)-glucoside) have been demonstrated in crude extracts from sepals of Delphinium grandiflorum. Although the cDNA (SCPL2) for the acyl-glucose dependent anthocyanin glucoside(s) acyltransferase was obtained the expression in an recombinant organism failed but its molecular function could be confirmed in vivo in white Delphinium varieties where the gene was absent [PMID 24179131]. Two cDNA's encoding for the acyl-glucose dependent anthocyanin 7-O-(6-O-(p-hydroxybenzoyl)-glucoside) glucosyltransferase catalyzing the conversion of cyanidin 3-O-glucoside-7-O-(6-O-(p-hydroxybenzoyl)-glucoside) to cyanidin 3-O-glucoside-7-O-(6-O-(4-O-(glucosyl)-oxybenzoyl)-glucoside) were also isolated, expressed in E. coli and biochemically identified. Both, glucosyltransferase and acyltransferase were localized to the vacuole which coincides with the localization of violdelphin [PMID 24179131] and the occurrence of other enzymes of the pathway [PMID 20971893, 22673029].
